A KEGG organism pathway
Organism: Brucella suis 1330 (Prokaryotes > Bacteria > Alphaproteobacteria > Brucella)
The steps and any description are KEGG's general ones. This genome's genes are matched to them by orthology.

Reaction sequence 1:
1. D-Fructose 6-phosphate => D-Glucosamine 6-phosphate. L-Glutamine + D-Fructose 6-phosphate <=> L-Glutamate + D-Glucosamine 6-phosphate (R00768, EC 2.6.1.16). Catalysed by glutamine---fructose-6-phosphate transaminase (isomerizing): glmS (BRA0582), nagB (BRA0912).
2. D-Glucosamine 6-phosphate <=> alpha-D-Glucosamine 1-phosphate. alpha-D-Glucosamine 1-phosphate <=> D-Glucosamine 6-phosphate (R02060, EC 5.4.2.10). Catalysed by phosphoglucosamine mutase: glmM (BR1690).
3. alpha-D-Glucosamine 1-phosphate => N-Acetyl-alpha-D-glucosamine 1-phosphate. Acetyl-CoA + alpha-D-Glucosamine 1-phosphate <=> CoA + N-Acetyl-alpha-D-glucosamine 1-phosphate (R05332, EC 2.3.1.157). Catalysed by bifunctional UDP-N-acetylglucosamine pyrophosphorylase / glucosamine-1-phosphate N-acetyltransferase: glmU (BRA0583).
4. N-Acetyl-alpha-D-glucosamine 1-phosphate => UDP-N-acetyl-alpha-D-glucosamine. UTP + N-Acetyl-alpha-D-glucosamine 1-phosphate <=> Diphosphate + UDP-N-acetyl-alpha-D-glucosamine (R00416, EC 2.7.7.23). Catalysed by bifunctional UDP-N-acetylglucosamine pyrophosphorylase / glucosamine-1-phosphate N-acetyltransferase: glmU.
5. UDP-N-acetyl-alpha-D-glucosamine => UDP-N-acetyl-3-(1-carboxyvinyl)-D-glucosamine. Phosphoenolpyruvate + UDP-N-acetyl-alpha-D-glucosamine <=> UDP-N-acetyl-3-(1-carboxyvinyl)-D-glucosamine + Orthophosphate (R00660, EC 2.5.1.7). Catalysed by UDP-N-acetylglucosamine 1-carboxyvinyltransferase: murA (BR0254).
6. UDP-N-acetyl-3-(1-carboxyvinyl)-D-glucosamine => UDP-N-acetylmuramate. UDP-N-acetylmuramate + NAD+ <=> UDP-N-acetyl-3-(1-carboxyvinyl)-D-glucosamine + NADH + H+ (R03191, EC 1.3.1.98). Catalysed by UDP-N-acetylmuramate dehydrogenase: murB (BR1429). Alternatively: UDP-N-acetylmuramate + NADP+ <=> UDP-N-acetyl-3-(1-carboxyvinyl)-D-glucosamine + NADPH + H+ (R03192, EC 1.3.1.98). Catalysed by UDP-N-acetylmuramate dehydrogenase: murB.

Reaction sequence 2:
1. alpha-D-Glucose => alpha-D-Glucose 6-phosphate. ATP + alpha-D-Glucose <=> ADP + alpha-D-Glucose 6-phosphate (R01786, EC 2.7.1.2). Catalysed by glucokinase: glk (BRA1049).
2. alpha-D-Glucose 6-phosphate <=> D-Glucose 1-phosphate. D-Glucose 1-phosphate <=> alpha-D-Glucose 6-phosphate (R00959, EC 5.4.2.2). Catalysed by phosphoglucomutase: pgm (BR0058).
3. D-Glucose 1-phosphate <=> UDP-glucose. UTP + D-Glucose 1-phosphate <=> Diphosphate + UDP-glucose (R00289, EC 2.7.7.9). Catalysed by UTP--glucose-1-phosphate uridylyltransferase: galU (BRA0071).

Reaction sequence 3:
1. UDP-glucose => UDP-glucuronate. UDP-glucose + H2O + 2 NAD+ <=> UDP-glucuronate + 2 NADH + 2 H+ (R00286, EC 1.1.1.22). Catalysed by UDPglucose 6-dehydrogenase: ugd (BRA0545).
2. UDP-glucuronate => UDP-D-xylose. UDP-glucuronate <=> UDP-D-xylose + CO2 (R01384, EC 4.1.1.35). Catalysed by UDP-glucuronate decarboxylase: BRA0542.
3. UDP-D-xylose <=> UDP-L-arabinose. UDP-L-arabinose <=> UDP-D-xylose (R01473, EC 5.1.3.5). Catalysed by UDP-arabinose 4-epimerase: galE-2 (BRA0543).

Reaction sequence 4:
1. D-Fructose 6-phosphate <=> D-Mannose 6-phosphate. D-Mannose 6-phosphate <=> D-Fructose 6-phosphate (R00772, EC 5.3.1.8). Catalysed by mannose-1-phosphate guanylyltransferase / mannose-6-phosphate isomerase: BRA0347; mannose-6-phosphate isomerase: manA (BR0539).
2. D-Mannose 6-phosphate <=> D-Mannose 1-phosphate (R01818, EC 5.4.2.8). Catalysed by phosphomannomutase: BR0537, BRA0348.
3. D-Mannose 1-phosphate <=> GDP-mannose. GTP + D-Mannose 1-phosphate <=> Diphosphate + GDP-mannose (R00885, EC 2.7.7.13). Catalysed by mannose-1-phosphate guanylyltransferase: BR0538; mannose-1-phosphate guanylyltransferase / mannose-6-phosphate isomerase: BRA0347.
4. GDP-mannose => GDP-4-dehydro-6-deoxy-D-mannose. GDP-mannose <=> GDP-4-dehydro-6-deoxy-D-mannose + H2O (R00888, EC 4.2.1.47). Catalysed by GDPmannose 4,6-dehydratase: gmd (BR0522), BRA0419.
5. GDP-4-dehydro-6-deoxy-D-mannose => GDP-4-amino-4,6-dideoxy-alpha-D-mannose. GDP-4-amino-4,6-dideoxy-alpha-D-mannose + 2-Oxoglutarate <=> GDP-4-dehydro-6-deoxy-D-mannose + L-Glutamate (R10460, EC 2.6.1.102). Catalysed by perosamine synthetase: BR0521.

Reaction sequence 5 (genes listed for only part of it):
1. 1,6-Anhydro-N-acetyl-beta-muramate => N-Acetylmuramic acid 6-phosphate. ATP + 1,6-Anhydro-N-acetyl-beta-muramate + H2O <=> ADP + N-Acetylmuramic acid 6-phosphate (R12755, EC 2.7.1.170). Catalysed by anhydro-N-acetylmuramic acid kinase: BR0927.
2. N-Acetylmuramic acid 6-phosphate => N-Acetylmuramate. Reaction R11785. No gene is listed for this step.
3. N-Acetylmuramate => N-Acetylmuramic acid alpha-1-phosphate. N-Acetylmuramate + ATP <=> N-Acetylmuramic acid alpha-1-phosphate + ADP (R11024, EC 2.7.1.221). Catalysed by N-acetylmuramate 1-kinase: BR2100.
4. N-Acetylmuramic acid alpha-1-phosphate => UDP-N-acetylmuramate. N-Acetylmuramic acid alpha-1-phosphate + UTP <=> UDP-N-acetylmuramate + Diphosphate (R11025, EC 2.7.7.99). Catalysed by N-acetyl-alpha-D-muramate 1-phosphate uridylyltransferase: BR2101.

Further reactions:
- UDP-glucose <=> UDP-alpha-D-galactose (R00291, EC 5.1.3.2). Catalysed by UDP-glucose 4-epimerase: galE-1 (BR1066).
- N-Acetyl-D-mannosamine => N-Acetyl-D-mannosamine 6-phosphate. ATP + N-Acetyl-D-mannosamine <=> ADP + N-Acetyl-D-mannosamine 6-phosphate (R02705, EC 2.7.1.60). Catalysed by N-acetylmannosamine-6-phosphate 2-epimerase / N-acetylmannosamine kinase: BRA0411.
- N-Acetyl-D-mannosamine 6-phosphate <=> N-Acetyl-D-glucosamine 6-phosphate. N-Acetyl-D-glucosamine 6-phosphate <=> N-Acetyl-D-mannosamine 6-phosphate (R02087, EC 5.1.3.9). Catalysed by N-acetylmannosamine-6-phosphate 2-epimerase / N-acetylmannosamine kinase: BRA0411.
- N-Acetyl-D-glucosamine 6-phosphate => D-Glucosamine 6-phosphate. N-Acetyl-D-glucosamine 6-phosphate + H2O <=> D-Glucosamine 6-phosphate + Acetate (R02059, EC 3.5.1.25). Catalysed by N-acetylglucosamine-6-phosphate deacetylase: nagA (BRA0911).
- N-Acetyl-D-glucosamine => N-Acetyl-alpha-D-glucosamine 1-phosphate. N-Acetyl-D-glucosamine + ATP <=> N-Acetyl-alpha-D-glucosamine 1-phosphate + ADP (R08968, EC 2.7.1.162, 2.7.1.-). Catalysed by N-acetylmuramate 1-kinase: BR2100.
- D-Glucosamine => D-Glucosamine 6-phosphate. ATP + D-Glucosamine <=> ADP + D-Glucosamine 6-phosphate (R01961, EC 2.7.1.8). Catalysed by glucosamine kinase: BRA0514, BRA1118.
- Chitobiose => N-Acetyl-D-glucosamine. Chitobiose + H2O <=> 2 N-Acetyl-D-glucosamine (R00022, EC 3.2.1.52). Catalysed by beta-N-acetylhexosaminidase: BR0879.
- alpha-D-Glucose 6-phosphate <=> beta-D-Fructose 6-phosphate (R02740, EC 5.3.1.9). Catalysed by glucose-6-phosphate isomerase: pgi (BR0285).
- alpha-D-Glucose 6-phosphate <=> D-Fructose 6-phosphate (R13199, EC 5.3.1.9). Catalysed by glucose-6-phosphate isomerase: pgi.
- D-Glucose 1-phosphate <=> CDP-glucose. CTP + D-Glucose 1-phosphate <=> Diphosphate + CDP-glucose (R00956, EC 2.7.7.33). Catalysed by glucose-1-phosphate cytidylyltransferase: BRA0439.
- D-Mannose => D-Mannose 6-phosphate. Protein N(pi)-phospho-L-histidine + D-Mannose <=> Protein histidine + D-Mannose 6-phosphate (R02630, EC 2.7.1.191). Catalysed by mannose PTS system EIIA component: BR2094.
- D-Fructose => D-Fructose 6-phosphate. ATP + D-Fructose <=> ADP + D-Fructose 6-phosphate (R00760, EC 2.7.1.4). Catalysed by fructokinase: cscK (BR0115).

The pathway described above: Amino sugar and nucleotide sugar metabolism - Brucella suis 1330
KEGG pathway bms00520
Class: Metabolism > Glycan biosynthesis and metabolism

Modules complete in this genome:
- UDP-Glc biosynthesis, Glc => UDP-Glc (M00549)
- UDP-GlcNAc biosynthesis, prokaryotes, Fru-6P => UDP-GlcNAc (M00909)
- UDP-MurNAc biosynthesis, Fru-6P => UDP-MurNAc (M00995)
- UDP-Xyl/L-Ara biosynthesis, UDP-Glc => UDP-Xyl => UDP-L-Ala (M00997)
- GDP-D-Rha4N biosynthesis, Fru-6P => GDP-D-Rha4N (M01006)
- GDP-Man biosynthesis, Fru-6P => GDP-Man (M01000)
